Organism: Amborella trichopoda

Inferred computationally, by protein orthology, from the curated rice pathway; names of forms and residue numbers follow that pathway's proteins.

Steps, following the curated links (steps without a link are placed after those that make their inputs):

Step 1: 4,4-dimethyl-5alpha-cholesta-8,24-dien-3-beta-ol+NAD(P)H+O2->4alpha-hydroxymethyl-4beta-methyl-5alpha-cholesta-8,24-dien-3beta-ol+NAD(P)++H2O
4,4-dimethyl-5alpha-cholesta-8,24-dien-3-beta-ol + NAD(P)H + O2 => 4alpha-hydroxymethyl-4beta-methyl-5alpha-cholesta-8,24-dien-3beta-ol + NAD(P)+ + H2O
Takes place in: cytosol
Where:
  NAD(P)H = any of NADH, NADPH
  NAD(P)+ = any of NAD+, NADP+
Next: step 2

Step 2: 4alpha-hydroxymethyl-4beta-methyl-5alpha-cholesta-8,24-dien-3beta-ol+NAD(P)H+O2->4alpha-formyl-4beta-methyl-5alpha-cholesta-8,24-dien-3beta-ol+NAD(P)++H2O
4alpha-hydroxymethyl-4beta-methyl-5alpha-cholesta-8,24-dien-3beta-ol + O2 + NAD(P)H => 4alpha-formyl-4beta-methyl-5alpha-cholesta-8,24-dien-3beta-ol + NAD(P)+ + 2 H2O
Takes place in: cytosol
Next: step 3

Step 3: 4alpha-formyl-4beta-methyl-5alpha-cholesta-8,24-dien-3beta-ol+NAD(P)H+O2->4alpha-carboxy-4beta-methyl-5alpha-cholesta-8,24-dien-3beta-ol+NAD(P)++H2O
4alpha-formyl-4beta-methyl-5alpha-cholesta-8,24-dien-3beta-ol + NAD(P)H + O2 => 4alpha-carboxy-4beta-methyl-5alpha-cholesta-8,24-dien-3beta-ol + NAD(P)+ + H2O
Takes place in: cytosol
Enzyme or catalyst: LOC18436262, C-4 methylsterol oxidase activity (EC 1.14.18.9)

Step 4: 4-alpha-methyl zymosterol+NAD(P)H+O2->4alpha-hydroxymethyl-5alpha-cholesta-8,24-dien-3beta-ol+NAD(P)++H2O
4-alpha-methyl zymosterol + NAD(P)H + O2 => 4alpha-hydroxymethyl-5alpha-cholesta-8,24-dien-3beta-ol + NAD(P)+ + H2O
Takes place in: cytosol
Next: step 5

Step 5: 4alpha-hydroxymethyl-5alpha-cholesta-8,24-dien-3beta-ol+NAD(P)H+O2->4alpha-formyl-5alpha-cholesta-8,24-dien-3beta-ol+NAD(P)++H2O
4alpha-hydroxymethyl-5alpha-cholesta-8,24-dien-3beta-ol + NAD(P)H + O2 => 4alpha-formyl-5alpha-cholesta-8,24-dien-3beta-ol + NAD(P)+ + 2 H2O
Takes place in: cytosol
Next: step 6

Step 6: 4alpha-formyl-5alpha-cholesta-8,24-dien-3beta-ol+NAD(P)H+O2->4alpha-carboxy-5alpha-cholesta-8,24-dien-3beta-ol+NAD(P)++H2O
4alpha-formyl-5alpha-cholesta-8,24-dien-3beta-ol + NAD(P)H + O2 => 4alpha-carboxy-5alpha-cholesta-8,24-dien-3beta-ol + NAD(P)+ + H2O
Takes place in: cytosol

Step 7: Farnesyl-diphosphate farnesyltransferase
FAPP => PPi + PSQPP
Takes place in: cytosol
Enzyme or catalyst: LOC18431444, obsolete farnesyl-diphosphate farnesyltransferase activity (EC 2.5.1.21)
Where:
  FAPP = 2-trans,6-trans-farnesyl diphosphate(3-)
  PSQPP = presqualene diphosphate
Next: step 8

Step 8: presqualene diphosphate+NAD(P)H->squalene+NAD(P)++diphosphate
PSQPP + NAD(P)H => SQNE + NAD(P)+ + PPi
Takes place in: cytosol
Enzyme or catalyst: LOC18431444, obsolete farnesyl-diphosphate farnesyltransferase activity (EC 2.5.1.21)
Where:
  SQNE = squalene

Step 9: zymosterol->5alpha-cholesta-7,24-dien-3beta-ol
ZSOL => 5alpha-cholesta-7,24-dien-3beta-ol
Takes place in: cytosol
Enzyme or catalyst: HYD1, cholestenol delta-isomerase activity (EC 5.3.3.5)
Where:
  ZSOL = zymosterol

Members (3): HYD1, LOC18431444, LOC18436262

Name of the pathway: Cholesterol biosynthesis I
Plant Reactome R-ATR-1119559; GO: obsolete cholesterol biosynthetic process via lathosterol (GO:0033490)

Parent pathway: Fatty acid and lipid metabolism